FAD biosynthesis in Pseudofrankia inefficax

Class: Cofactor biosynthesis. Proteins placed by automatic annotation (unreviewed entries).

Sub-pathway: FAD from FMN
Step 1 of 1: FAD synthase (EC 2.7.7.2); riboflavin kinase (EC 2.7.1.26). Genes: FraEuI1c_1107 (E3J044)
  FMN + ATP + H(+) = FAD + diphosphate [RHEA:17237]
  riboflavin + ATP = FMN + ADP + H(+) [RHEA:14357]
